Pathway: beta-Alanine metabolism - Mycobacterium cookii
KEGG pathway mcoo00410
Organism: Mycobacterium cookii (Prokaryotes > Bacteria > Actinomycetota > Mycobacterium)
The steps and any description are KEGG's general ones. This genome's genes are matched to them by orthology.
Class: Metabolism > Metabolism of other amino acids

[Reactions]
* Propanoyl-CoA <=> Propenoyl-CoA. Propanoyl-CoA + Oxygen <=> Propenoyl-CoA + Hydrogen peroxide (R12356, EC 1.3.3.6). Catalysed by acyl-CoA oxidase: MCOO_13690.
* Propenoyl-CoA <=> 3-Hydroxypropionyl-CoA. 3-Hydroxypropionyl-CoA <=> Propenoyl-CoA + H2O (R03045, EC 4.2.1.17). Catalysed by enoyl-CoA hydratase: echA8 (MCOO_20740), echA14 (MCOO_15560), echA12_1 (MCOO_05210), echA17 (MCOO_48680); 3-hydroxyacyl-CoA dehydrogenase / enoyl-CoA hydratase / 3-hydroxybutyryl-CoA epimerase: MCOO_23660.
* 3-Oxopropanoate => Acetyl-CoA. 3-Oxopropanoate + CoA + NAD+ <=> Acetyl-CoA + CO2 + NADH + H+ (R00705, EC 1.2.1.18, 1.2.1.27). Catalysed by malonate-semialdehyde dehydrogenase (acetylating) / methylmalonate-semialdehyde dehydrogenase: mmsA (MCOO_42470).
* 3-Oxopropanoate => Acetyl-CoA. 3-Oxopropanoate + CoA + NADP+ <=> Acetyl-CoA + CO2 + NADPH + H+ (R00706, EC 1.2.1.18). Catalysed by malonate-semialdehyde dehydrogenase (acetylating) / methylmalonate-semialdehyde dehydrogenase: mmsA.
* beta-Alanine <=> 3-Oxopropanoate. beta-Alanine + 2-Oxoglutarate <=> 3-Oxopropanoate + L-Glutamate (R00908, EC 2.6.1.19). Catalysed by 4-aminobutyrate aminotransferase / (S)-3-amino-2-methylpropionate transaminase / 5-aminovalerate transaminase: gabT (MCOO_03470).
* beta-Alanine => Pantothenate. ATP + (R)-Pantoate + beta-Alanine <=> AMP + Diphosphate + Pantothenate (R02473, EC 6.3.2.1). Catalysed by pantoate--beta-alanine ligase: panC (MCOO_27710).
* L-Aspartate => beta-Alanine. L-Aspartate <=> beta-Alanine + CO2 (R00489, EC 4.1.1.11, 4.1.1.15). Catalysed by aspartate 1-decarboxylase: panD (MCOO_27700); glutamate decarboxylase: gadB (MCOO_43060).
* 3-Aminopropanal => beta-Alanine. 3-Aminopropanal + NAD+ + H2O <=> beta-Alanine + NADH + H+ (R00904, EC 1.2.1.3). Catalysed by aldehyde dehydrogenase (NAD+): MCOO_07400, MCOO_15890, MCOO_16910, aldA_1 (MCOO_19050), aldA_2 (MCOO_25690), MCOO_33510, MCOO_33900, MCOO_34510, MCOO_35820.
* 4-Aminobutyraldehyde => 4-Aminobutanoate. 4-Aminobutyraldehyde + NAD+ + H2O <=> 4-Aminobutanoate + NADH + H+ (R02549, EC 1.2.1.3). Catalysed by aldehyde dehydrogenase (NAD+): MCOO_07400, MCOO_15890, MCOO_16910, aldA_1, aldA_2, MCOO_33510, MCOO_33900, MCOO_34510, MCOO_35820.
